A KEGG organism pathway
Organism: Actinomyces urogenitalis (Prokaryotes > Bacteria > Actinomycetota > Actinomyces)
Projected from a reference pathway through KEGG orthologs, so not all of it need apply to this organism.
Only part of this genome's gene assignments is listed here.

Genes
- R3I39_02745: peptidylprolyl isomerase [K03767; EC 5.2.1.8]

Name of this pathway: Cationic antimicrobial peptide (CAMP) resistance - Actinomyces urogenitalis
KEGG pathway auo01503
Class: Human Diseases > Drug resistance: antimicrobial
